A KEGG organism pathway
Organism: Bradyrhizobium canariense (Prokaryotes > Bacteria > Alphaproteobacteria > Bradyrhizobium)
Derived from the reference map by orthology, which does not show that the pathway is active here.

## Reaction sequence 1
(1) Sedoheptulose 7-phosphate <=> D-glycero-beta-D-manno-Heptose 7-phosphate (R05645, EC 5.3.1.28). Catalysed by D-sedoheptulose 7-phosphate isomerase: BcanWSM471_24005.
(2) D-glycero-beta-D-manno-Heptose 7-phosphate => D-glycero-beta-D-manno-Heptose 1,7-bisphosphate. ATP + D-glycero-beta-D-manno-Heptose 7-phosphate <=> ADP + D-glycero-beta-D-manno-Heptose 1,7-bisphosphate (R05646, EC 2.7.1.167). Catalysed by D-beta-D-heptose 7-phosphate kinase / D-beta-D-heptose 1-phosphate adenosyltransferase: rfaE1 (BcanWSM471_26295).
(3) D-glycero-beta-D-manno-Heptose 1,7-bisphosphate => D-glycero-beta-D-manno-Heptose 1-phosphate. D-glycero-beta-D-manno-Heptose 1,7-bisphosphate + H2O <=> D-glycero-beta-D-manno-Heptose 1-phosphate + Orthophosphate (R05647, EC 3.1.3.82). Catalysed by D-glycero-D-manno-heptose 1,7-bisphosphate phosphatase: BcanWSM471_26530.
(4) D-glycero-beta-D-manno-Heptose 1-phosphate => ADP-D-glycero-beta-D-manno-heptose. ATP + D-glycero-beta-D-manno-Heptose 1-phosphate <=> Diphosphate + ADP-D-glycero-beta-D-manno-heptose (R05644, EC 2.7.7.70). Catalysed by D-beta-D-heptose 7-phosphate kinase / D-beta-D-heptose 1-phosphate adenosyltransferase: rfaE1.
(5) ADP-D-glycero-beta-D-manno-heptose <=> ADP-L-glycero-beta-D-manno-heptose (R05176, EC 5.1.3.20). Catalysed by ADP-L-glycero-D-manno-heptose 6-epimerase: rfaD (BcanWSM471_26300).

## Reaction sequence 2
(1) D-Glucose 1-phosphate => dTDP-glucose. dTTP + D-Glucose 1-phosphate <=> Diphosphate + dTDP-glucose (R02328, EC 2.7.7.24). Catalysed by glucose-1-phosphate thymidylyltransferase: rfbA (BcanWSM471_10295).
(2) dTDP-glucose => dTDP-4-oxo-6-deoxy-D-glucose. dTDP-glucose <=> dTDP-4-oxo-6-deoxy-D-glucose + H2O (R06513, EC 4.2.1.46). Catalysed by dTDP-glucose 4,6-dehydratase: rfbB (BcanWSM471_10290).
(3) dTDP-4-oxo-6-deoxy-D-glucose <=> dTDP-4-dehydro-beta-L-rhamnose (R06514, EC 5.1.3.13). Catalysed by dTDP-4-dehydrorhamnose 3,5-epimerase: rfbC (BcanWSM471_10300).
(4) dTDP-4-dehydro-beta-L-rhamnose => dTDP-L-rhamnose. dTDP-L-rhamnose + NADP+ <=> dTDP-4-dehydro-beta-L-rhamnose + NADPH + H+ (R02777, EC 1.1.1.133). Catalysed by dTDP-4-dehydrorhamnose reductase: rfbD (BcanWSM471_10305).

## Reaction sequence 3
(1) GDP-mannose => GDP-4-dehydro-6-deoxy-D-mannose. GDP-mannose <=> GDP-4-dehydro-6-deoxy-D-mannose + H2O (R00888, EC 4.2.1.47). Catalysed by GDPmannose 4,6-dehydratase: gmd (BcanWSM471_07425), gmd (BcanWSM471_10555).
(2) GDP-4-dehydro-6-deoxy-D-mannose => GDP-L-fucose. GDP-L-fucose + NADP+ <=> GDP-4-dehydro-6-deoxy-D-mannose + NADPH + H+ (R05692, EC 1.1.1.271). Catalysed by GDP-L-fucose synthase: BcanWSM471_07420, BcanWSM471_10560.

## Reaction sequence 4
(1) UDP-N-acetyl-alpha-D-glucosamine <=> UDP-N-acetyl-D-mannosamine (R00420, EC 5.1.3.14). Catalysed by UDP-N-acetylglucosamine 2-epimerase (non-hydrolysing): wecB (BcanWSM471_10875).
(2) UDP-N-acetyl-D-mannosamine => UDP-N-acetyl-D-mannosaminouronate. UDP-N-acetyl-D-mannosamine + 2 NAD+ + H2O <=> UDP-N-acetyl-D-mannosaminouronate + 2 NADH + 2 H+ (R03317, EC 1.1.1.336). Catalysed by UDP-N-acetyl-D-mannosaminuronic acid dehydrogenase: wecC (BcanWSM471_10880).

## Reaction sequence 5 (genes listed for only part of it)
(1) D-Ribulose 5-phosphate <=> D-Arabinose 5-phosphate. D-Arabinose 5-phosphate <=> D-Ribulose 5-phosphate (R01530, EC 5.3.1.13). Catalysed by arabinose-5-phosphate isomerase: BcanWSM471_33635.
(2) D-Arabinose 5-phosphate => 3-Deoxy-D-manno-octulosonate 8-phosphate. 3-Deoxy-D-manno-octulosonate 8-phosphate + Orthophosphate <=> Phosphoenolpyruvate + D-Arabinose 5-phosphate + H2O (R03254, EC 2.5.1.55). Catalysed by 2-dehydro-3-deoxyphosphooctonate aldolase (KDO 8-P synthase): kdsA (BcanWSM471_21455).
(3) 3-Deoxy-D-manno-octulosonate 8-phosphate => 3-Deoxy-D-manno-octulosonate. Reaction R03350. No gene is listed for this step.
(4) 3-Deoxy-D-manno-octulosonate => CMP-3-deoxy-D-manno-octulosonate. CTP + 3-Deoxy-D-manno-octulosonate <=> Diphosphate + CMP-3-deoxy-D-manno-octulosonate (R03351, EC 2.7.7.38). Catalysed by 3-deoxy-manno-octulosonate cytidylyltransferase (CMP-KDO synthetase): BcanWSM471_05900.

## Reaction sequence 6 (genes listed for only part of it)
(1) Sedoheptulose 7-phosphate <=> D-glycero-alpha-D-manno-Heptose 7-phosphate (R09769, EC 5.3.1.28). Catalysed by D-sedoheptulose 7-phosphate isomerase: BcanWSM471_24005.
(2) D-glycero-alpha-D-manno-Heptose 7-phosphate => D-glycero-alpha-D-manno-Heptose 1,7-bisphosphate. Reaction R09770. No gene is listed for this step.
(3) D-glycero-alpha-D-manno-Heptose 1,7-bisphosphate => D-glycero-alpha-D-manno-Heptose 1-phosphate. D-glycero-alpha-D-manno-Heptose 1,7-bisphosphate + H2O <=> D-glycero-alpha-D-manno-Heptose 1-phosphate + Orthophosphate (R09771, EC 3.1.3.83). Catalysed by D-glycero-D-manno-heptose 1,7-bisphosphate phosphatase: BcanWSM471_26530.
(4) D-glycero-alpha-D-manno-Heptose 1-phosphate => GDP-D-glycero-alpha-D-manno-heptose. Reaction R09772. No gene is listed for this step.

## Further reactions
* UDP-glucose => UDP-glucuronate. UDP-glucose + H2O + 2 NAD+ <=> UDP-glucuronate + 2 NADH + 2 H+ (R00286, EC 1.1.1.22). Catalysed by UDPglucose 6-dehydrogenase: BcanWSM471_04850.
* CDP-3,6-dideoxy-D-glucose <=> CDP-3,6-dideoxy-D-mannose (R04266, EC 5.1.3.10). Catalysed by CDP-paratose 2-epimerase: BcanWSM471_27870.
* UDP-N-acetyl-alpha-D-glucosamine => UDP-N-acetyl-2-amino-2-deoxy-D-glucuronate. UDP-N-acetyl-alpha-D-glucosamine + 2 NAD+ + H2O <=> UDP-N-acetyl-2-amino-2-deoxy-D-glucuronate + 2 NADH + 2 H+ (R00421, EC 1.1.1.136). Catalysed by UDP-N-acetyl-D-glucosamine dehydrogenase: BcanWSM471_26610.
* UDP-2-acetamido-2-deoxy-alpha-D-ribo-hex-3-uluronate => UDP-2-acetamido-3-amino-2,3-dideoxy-alpha-D-glucuronate. UDP-2-acetamido-2-deoxy-alpha-D-ribo-hex-3-uluronate + L-Glutamate <=> UDP-2-acetamido-3-amino-2,3-dideoxy-alpha-D-glucuronate + 2-Oxoglutarate (R10141, EC 2.6.1.98). Catalysed by UDP-2-acetamido-2-deoxy-ribo-hexuluronate aminotransferase: BcanWSM471_26245.
* D-Mannose 1-phosphate <=> GDP-mannose. GTP + D-Mannose 1-phosphate <=> Diphosphate + GDP-mannose (R00885, EC 2.7.7.13). Catalysed by mannose-1-phosphate guanylyltransferase / mannose-6-phosphate isomerase: BcanWSM471_10955, BcanWSM471_26255.
* D-Glucose 1-phosphate <=> UDP-glucose. UTP + D-Glucose 1-phosphate <=> Diphosphate + UDP-glucose (R00289, EC 2.7.7.9). Catalysed by UTP--glucose-1-phosphate uridylyltransferase: BcanWSM471_06290.
* N-Acetyl-alpha-D-glucosamine 1-phosphate => UDP-N-acetyl-alpha-D-glucosamine. UTP + N-Acetyl-alpha-D-glucosamine 1-phosphate <=> Diphosphate + UDP-N-acetyl-alpha-D-glucosamine (R00416, EC 2.7.7.23). Catalysed by bifunctional UDP-N-acetylglucosamine pyrophosphorylase / glucosamine-1-phosphate N-acetyltransferase: glmU (BcanWSM471_20820).

Name of this pathway: O-Antigen nucleotide sugar biosynthesis - Bradyrhizobium canariense
KEGG pathway bcan00541
Class: Metabolism > Glycan biosynthesis and metabolism

## Modules complete in this genome
* ADP-LDmanHep biosynthesis, sedoheptulose-7P => ADP-LDmanHep (M00064)
* dTDP-L-Rha biosynthesis, Glc-1P => dTDP-L-Rha (M00793)
* GDP-L-Fuc biosynthesis, GDP-Man => GDP-L-Fuc (M01016)
* UDP-ManNAcA biosynthesis, UDP-GlcNAc => UDP-ManNAcA (M01014)
